Coenzyme A biosynthesis in Nocardia donostiensis

Class: Cofactor biosynthesis. Proteins placed by automatic annotation (unreviewed entries).

Sub-pathway: CoA from (R)-pantothenate
Step 1 of 5: pantothenate kinase (EC 2.7.1.33). Genes: coaX (B0T46_17500, A0A1V2TD41), coaA (B0T46_01435, A0A1V2TM92)
  (R)-pantothenate + ATP = (R)-4'-phosphopantothenate + ADP + H(+) [RHEA:16373]
Step 3 of 5: phosphopantothenoylcysteine decarboxylase (EC 4.1.1.36); phosphopantothenate--cysteine ligase (CTP) (EC 6.3.2.5). Genes: coaBC (B0T46_04110, A0A1W0B0C6)
  N-[(R)-4-phosphopantothenoyl]-L-cysteine + H(+) = (R)-4'-phosphopantetheine + CO2 [RHEA:16793]
  (R)-4'-phosphopantothenate + L-cysteine + CTP = N-[(R)-4-phosphopantothenoyl]-L-cysteine + CMP + diphosphate + H(+) [RHEA:19397]
Step 4 of 5: pantetheine-phosphate adenylyltransferase (EC 2.7.7.3). Genes: coaD (B0T46_08115, A0A1V2TIH2)
  (R)-4'-phosphopantetheine + ATP + H(+) = 3'-dephospho-CoA + diphosphate [RHEA:19801]
Step 5 of 5: dephospho-CoA kinase (EC 2.7.1.24). Genes: coaE (B0T46_20740, A0A1W0B9F9)
  3'-dephospho-CoA + ATP = ADP + CoA + H(+) [RHEA:18245]
